1288410.14 (emmamglass/ProbioticsAndWomensHealth), a genome-scale metabolic model of Pseudomonas guariconensis: subsystems with one or two reactions
The model file names no subsystems; reactions are grouped by the subsystem or pathway that their identifiers have in BiGG, VMH, KEGG or MetaCyc, so a group may be only a fragment of its pathway.
Gene identifiers with a prefix, such as prb:X636_23710, appear to be sequence matches in KEGG and can belong to other species.

Ether lipid metabolism
- Plasmenylethanolamine + H2O <-> Aminoethanol + 2-Acyl-1-(1-alkenyl)-sn-glycero-3-phosphate + H+ in the cytosol. R07385 (EC 3.1.4.4), encoded by prb:X636_23710 or dex:HWD60_04795.

D-Alanine metabolism
- L-Alanine <-> D-Alanine in the cytosol. ALAR (EC 5.1.1.1), encoded by ppg:PputGB1_2184 or ppw:PputW619_0201.
- 2 D-Alanine + ATP -> ADP + Phosphate + H+ + Ala-Ala in the cytosol. ALAALAr (EC 6.3.2.4), encoded by pen:PSEEN4483 or emt:CPZ25_010890.

molybdenum cofactor biosynthesis
- Molybdopterin + ATP <-> 5'-O-{[({[(5aR,8R,9aR)-2-amino-4-oxo-6-sulfanyl-7-sulfido-3,5,5a,8,9a,10-hexahydro-4H-pyrano[3,2-g]pteridin-8-yl]methoxy}phosphinato)oxy]phosphinato}adenosine + PPi in the cytosol. ATP:molybdopterin adenylyltransferase (EC 2.7.7.75), encoded by rpne:NCTC8284_03738 or pmos:O165_002045 or psec:CCOS191_3605 or pcq:PcP3B5_31940 or bbay:A4V04_07180 or hol:HORIV_60920.
- Molybdate + H+ + 5'-O-{[({[(5aR,8R,9aR)-2-amino-4-oxo-6-sulfanyl-7-sulfido-3,5,5a,8,9a,10-hexahydro-4H-pyrano[3,2-g]pteridin-8-yl]methoxy}phosphinato)oxy]phosphinato}adenosine <-> Mo-molybdopterin + H2O + AMP in the cytosol. Adenylyl-Molybdopterin:Molybdate Molybdate Transferase (Amp-Forming) (EC 2.10.1.1), encoded by aai:AARI_04680 or lxl:KDY119_02433 or iva:Isova_2221 or ppu:PP_2123 or ssal:SPISAL_00235.

cyanate degradation
- H+ + H2CO3 <-> H2O + CO2 in the cytosol. Carbonic acid hydro-lyase (EC 4.2.1.1), encoded by psv:PVLB_00590 or msd:MYSTI_05242 or nsr:NS506_03881 or mbd:MEBOL_006903 or alg:AQULUS_11450 or ppun:PP4_36650 or pke:DLD99_24255 or sur:STAUR_2177.

pyruvate fermentation to acetate and lactate I
- NAD + CoA + Pyruvate <-> NADH + CO2 + Acetyl-CoA in the cytosol. Pyruvate Dehydrogenase (EC 1.2.1.-, 1.2.1.M10, 1.2.4.1), encoded by pmos:O165_025620 or dgi:Desgi_4178 or noh:G5V57_30820 or ppg:PputGB1_3965 or ppt:PPS_0334 or ppd:Ppro_1027 or pen:PSEEN4514 or ppt:PPS_3588 or ppun:PP4_06250 or pmos:O165_022995.

Kdo transfer to lipid IVA III (Chlamydia)
- CMP-KDO + kdo2-lipid iva <-> Kdo3-lipid IVA + CMP + H+ in the cytosol. Cmp-3-Deoxy-D-Manno-Oct-2-Ulosonate:(Kdo)2-Lipid Iva 3-Deoxy-D-Manno-Oct-2-Ulosonate Transferase [(2->8) Glycosidic Bond-Forming] (EC 2.4.99.14), encoded by hor:Hore_18890 or hhl:Halha_2401 or ppg:PputGB1_4977.

unsaturated, even numbered fatty acid beta-oxidation
- 3-Hydroxybutanoyl-CoA <-> H2O + Crotonyl-CoA in the cytosol. Atech2 (EC 4.2.1.119, 4.2.1.17, 4.2.1.55), encoded by ppuu:PputUW4_01692 or ppg:PputGB1_1843 or dex:HWD60_13890 or anx:ACH33_09500 or ppw:PputW619_1841 or pput:L483_06755 or ppuu:PputUW4_01690 or rbs:RHODOSMS8_01238.

lactose degradation II
- 3-Ketolactose + H2O <-> 3-Keto-beta-D-galactose + beta-D-Glucose in the cytosol. 3-Ketolactose Hydrolase (EC 3.2.1.23), encoded by kpnk:BN49_2708.

Carbon fixation pathways in prokaryotes
- NADP + Propionyl-CoA <-> NADPH + H+ + Acrylyl-CoA in the cytosol. Propanoyl-Coa:Nadp+ 2-Oxidoreductase, Nucleus (EC 1.3.1.-, 1.3.1.84), encoded by mbd:MEBOL_000911 or sur:STAUR_8160.
- Succinyl-CoA + L-Malate <-> Malyl-CoA + Succinate in the cytosol. Succinyl-Coa:Malate Coa-Transferase (EC 2.8.3.-, 2.8.3.22), encoded by rrs:RoseRS_4175.

Naphthalene degradation
- (2-Naphthyl)methanol + NAD <-> 2-Naphthaldehyde + NADH + H+ in the cytosol. Alcohol:Nad+ Oxidoreductase (EC 1.1.1.1), encoded by bky:D1093_07110 or bxe:Bxe_C1266 or pen:PSEEN2959 or bxe:Bxe_B2518 or bul:BW21_1944 or lys:LBYS11_11750 or ddl:Desdi_2924 or cpra:CPter91_4523 or psv:PVLB_19365.
- 1-Naphthalenemethanol + NAD <-> 1-Naphthaldehyde + NADH + H+ in the cytosol. 1-Hydroxymethylnaphthalene:Nad+ Oxidoreductase (EC 1.1.1.1), encoded by bky:D1093_07110 or bxe:Bxe_C1266 or pen:PSEEN2959 or bxe:Bxe_B2518 or bul:BW21_1944 or lys:LBYS11_11750 or ddl:Desdi_2924 or cpra:CPter91_4523 or psv:PVLB_19365.

Clavulanic acid biosynthesis
- Clavulanate-9-aldehyde + NADPH + H+ <-> Clavulanate + NADP in the cytosol. clavulanate:NADP+ oxidoreductase, encoded by svi:Svir_33490.

acetyl-CoA fermentation to butanoate II
- 3-Hydroxybutanoyl-CoA + NADP <-> NADPH + H+ + Acetoacetyl-CoA in the cytosol. (S)-3-Hydroxybutanoyl-CoA:NADP+ oxidoreductase (EC 1.1.1.157, 1.1.1.36), encoded by ppg:PputGB1_2148.

N-Glycan biosynthesis
- Dolichyl phosphate + H+ + GDP-mannose <-> Dolichyl phosphate D-mannose + GDP in the cytosol. GDPmannose:dolichyl-phosphate O-beta-D-mannosyltransferase (EC 2.4.1.83), encoded by now:GBF35_17605 or serj:SGUI_0355.

superpathway of cytosolic glycolysis (plants), pyruvate dehydrogenase and TCA cycle
- NAD + CoA + 2-Oxoglutarate <-> NADH + CO2 + Succinyl-CoA in the cytosol. 2-Oxoglutarate dehydrogenase complex (EC 1.2.1.M9, 1.2.4.2, 1.8.1.4), encoded by ppg:PputGB1_3965 or psv:PVLB_16295 or ppb:PPUBIRD1_1664 or ppt:PPS_3588 or pmos:O165_022995.

glycerol degradation V
- Glycerone + Phosphoenolpyruvate -> Pyruvate + Glycerone-phosphate in the cytosol. Phosphoenolpyruvate:glycerone phosphotransferase (EC 2.7.1.121), encoded by cub:BJK06_17685.

Biosynthesis of ansamycins
- Aminofructose 6-phosphate + ribose-5-phosphate <-> Iminoerythrose 4-phosphate + Sedoheptulose7-phosphate in the cytosol. 1-deoxy-1-imino-D-erythrose 4-phosphate synthase (EC 2.2.1.1), encoded by apv:Apar_0129 or ppuh:B479_24285.
- Isobutyryl-CoA + N-desmethyl-4,5-desepoxy-maytansinol <-> N-demethyl--4,5-desepoxy-ansamitocin P-3 + CoA in the cytosol. R09854, encoded by ami:Amir_3191.

Carbon fixation in photosynthetic organisms
- D-fructose-6-phosphate + Glyceraldehyde3-phosphate <-> D-Xylulose5-phosphate + D-Erythrose4-phosphate in the cytosol. Transketolase, Putative (EC 2.2.1.1), encoded by apv:Apar_0129 or ppuh:B479_24285.
- Glycerone-phosphate + D-Erythrose4-phosphate <-> Sedoheptulose 1,7-bisphosphate in the cytosol. Sedoheptulose 1,7-Bisphosphate D-Glyceraldehyde-3-Phosphate-Lyase (EC 4.1.2.-, 4.1.2.13), encoded by psv:PVLB_02380.

gallate degradation II
- Gallate + O2 -> 2-Pyrone-4,6-dicarboxylate + H2O + H+ in the cytosol. Gallate:oxygen 3,4-oxidoreductase (decyclizing) (EC 1.13.11.3), encoded by ppg:PputGB1_4650 or psv:PVLB_03850.

enterobacterial common antigen biosynthesis
- UDP-N-acetylglucosamine + Undecaprenylphosphate <-> Undecaprenyl diphospho N-acetyl-glucosamine + UMP in the cytosol. Udp-N-Acetyl-D-Glucosamine:Undecaprenyl-Phosphate N-Acetyl-D-Glucosamine Phosphotransferase (EC 2.7.8.33), encoded by sat:SYN_02669 or gur:Gura_3046.

Aminoacyl-tRNA biosynthesis
- Glu-tRNA(Gln) + H2O + ATP + L-Glutamine <-> Gln-tRNA(Gln) + ADP + Phosphate + L-Glutamate + H+ in the cytosol. Glu-Trna(Gln):L-Glutamine Amido-Ligase(Adp-Forming) (EC 6.3.5.7), encoded by ppu:PP_0931 or ppv:NJ69_01270 or psv:PVLB_20455.
- Asn-tRNA(Asn) + ADP + Phosphate + L-Glutamate + 2 H+ <-> Asp-tRNA(Asn) + H2O + ATP + L-Glutamine in the cytosol. Asp-tRNA(Asn):L-glutamine amido-ligase (ADP-forming) (EC 6.3.5.6), encoded by ppu:PP_0931 or ppv:NJ69_01270 or psv:PVLB_20455.

sulfide oxidation III (persulfide dioxygenase)
- S-Sulfanylglutathione + H2O + O2 -> GSH + H+ + Sulfite in the cytosol. S-sulfanylglutathione:oxygen oxidoreductase (EC 1.13.11.18), encoded by pud:G9Q38_07670.

beta-alanine biosynthesis II
- ATP + CoA + Propionate -> PPi + AMP + H+ + Propionyl-CoA in the cytosol. Propionate--Coa Ligase (EC 6.2.1.1, 6.2.1.17), encoded by pen:PSEEN3888 or psv:PVLB_08455 or pmon:X969_22430 or hyb:Q5W_03760 or pen:PSEEN3549.

Butirosin and neomycin biosynthesis
- NADPH + FMN + H+ <-> NADP + FMNH2 in the cytosol. FMN reductase (EC 1.5.1.-, 1.5.1.29, 1.5.1.38), encoded by ana:alr4777 or ppud:DW66_0239.

superpathway of (Kdo)2-lipid A biosynthesis
- D-Ribulose5-phosphate <-> D-Arabinose5-phosphate in the cytosol. D-Arabinose-5-Phosphate Aldose-Ketose-Isomerase (EC 5.3.1.13), encoded by pen:PSEEN1098.

Primary bile acid biosynthesis
- (25R)-3alpha,7alpha-Dihydroxy-5beta-cholestanoyl-CoA <-> (25S)-3alpha,7alpha-Dihydroxy-5beta-cholestanoyl-CoA in the cytosol. 3alpha,7alpha-dihydroxy-5beta-cholestanoyl-CoA 25-epimerase (EC 5.1.99.4), encoded by rmr:Rmar_2199.
- (25R)-3alpha,7alpha,12alpha-Trihydroxy-5beta-cholestan-26-oyl-CoA <-> (25S)-3alpha,7alpha,12alpha-Trihydroxy-5beta-cholestan-26-oyl-CoA in the cytosol. 3alpha,7alpha,12alpha-trihydroxy-5beta-cholestan-26-oyl-CoA25-epimerase (EC 5.1.99.4), encoded by rmr:Rmar_2199.

Atrazine degradation
- Hydroxyatrazine + H2O + H+ <-> N-Isopropylammelide + Ethylamine in the cytosol. 4-(Ethylamino)-2-Hydroxy-6-(Isopropylamino)-1,3,5-Triazine Ethylaminohydrolase (EC 3.5.4.43, 3.5.99.3), encoded by lit:FPZ52_15265.
- 2-Chloro-4-hydroxy-6-amino-1,3,5-triazine + H2O <-> Ammelide + H+ + Cl- in the cytosol. 4-(Ethylamino)-2-Hydroxy-6-(Isopropylamino)-1,3,5-Triazine Ethylaminohydrolase (EC 3.5.99.3), encoded by lit:FPZ52_15265.

Ethylbenzene degradation
- Benzoyl acetyl-CoA + CoA <-> Benzoyl-CoA + Acetyl-CoA in the cytosol. R05506 (EC 2.3.1.-, 2.3.1.16), encoded by ppt:PPS_1700.

S-methyl-5'-thioadenosine degradation III
- H2O + H+ + 5-Methylthioadenosine <-> 5'-Deoxy-5'-methylthioinosine + NH3 in the cytosol. S-Methyl-5'-Thioadenosine Amidohydrolase (EC 3.5.4.31), encoded by pen:PSEEN1485.

Novobiocin biosynthesis
- Descarbamoylnovobiocin + Carbamoylphosphate <-> Novobiocin + Phosphate in the cytosol. rxn04588 (EC 2.1.3.12), encoded by ag:AAF67507.

Biosynthesis of siderophore group nonribosomal peptides
- Isochorismate -> SALC + Pyruvate in the cytosol. Isochorismate Pyruvate-Lyase (Salicylate-Forming) (EC 4.2.99.21), encoded by ppu:PP_2170.
- H2O + Isochorismate <-> 2,3-Dihydroxy-2,3-dihydrobenzoate + Pyruvate in the cytosol. Isochorismate pyruvate-hydrolase (EC 3.3.2.1), encoded by plul:FOB45_02180.

superpathway of seleno-compound metabolism
- O-Acetyl-L-serine + Selenide <-> Acetate + Selenocysteine in the cytosol. O3-Acetyl-L-serine acetate-lyase (adding hydrogen sulfide) (EC 2.5.1.47), encoded by daa:AKL17_0092 or pfla:Pflav_073950 or ppw:PputW619_3871.

citrate lyase activation
- ATP + Dephospho-CoA <-> 2'-(5''-triphosphoribosyl)-3'-dephospho-CoA + Adenine in the cytosol. Atp:3'-Dephospho-Coa 5-Triphosphoribosyltransferase (EC 2.4.2.52, 2.7.8.25), encoded by auh:AWM75_07060.

Biosynthesis of vancomycin group antibiotics
- dTDP-3-amino-2,3,6-trideoxy-D-threo-hexopyranos-4-ulose + S-Adenosyl-L-methionine -> dTDP-3-amino-2,3,6-trideoxy-C-methyl-D-erythro-hexopyranos-4-ulose + S-Adenosyl-homocysteine + H+ in the cytosol. rxn04476, encoded by ahm:TL08_05820.

Arachidonic acid metabolism
- 15(S)-HPETE + 2 GSH -> 15(S)-HETE + H2O + Oxidized glutathione in the cytosol. Glutathione: 15-HPETE oxidoreductase (EC 1.11.1.9), encoded by ppf:Pput_3841 or psv:PVLB_21215 or pmos:O165_016250.
- 5(S)-HPETE + 2 GSH -> 5-HETE + H2O + Oxidized glutathione in the cytosol. Glutathione: 5-HPETE oxidoreductase (EC 1.11.1.9), encoded by ppf:Pput_3841 or psv:PVLB_21215 or pmos:O165_016250.

ribose phosphorylation
- Ribose <-> beta-D-Ribofuranose in the cytosol. D-Ribose Pyranase (EC 5.-.-.-, 5.4.99.-, 5.4.99.62), encoded by ppw:PputW619_1961.

4-hydroxyphenylacetate degradation
- 4-Hydroxy-2-ketopimelate <-> Pyruvate + 4-Oxobutanoate in the cytosol. 4-Hydroxy-2-Oxo-Heptandioate Succinate Semialdehyde-Lyase (Pyruvate-Forming) (EC 4.1.2.-, 4.1.2.52), encoded by pen:PSEEN3098.

bile acid 7alpha-dehydroxylation
- 7alpha,12alpha-Dihydroxy-3-oxochol-4-enoate -> 12alpha-Hydroxy-3-oxochola-4,6-dienoate + H2O in the cytosol. 7alpha,12alpha-dihydroxy-3-oxochol-4-enoate hydro-lyase (EC 4.2.1.106), encoded by ag:AAC45413.

Biosynthesis of type II polyketide backbone
- 7,9,12-Octaketide intermediate 2 <-> 7,9,12-Octaketide intermediate 3 + 2 H2O in the cytosol. R09265 (EC 4.2.1.-), encoded by samb:SAM23877_0205.

Bisphenol degradation
- Resacetophenone + O2 -> Formate + 2 H+ + 4-Hydroxybenzoate in the cytosol. 2,4'-dihydroxyacetophenone oxidoreductase (C-C-bond-cleaving) (EC 1.13.11.41), encoded by cup:BKK80_21755.

L-lysine biosynthesis I
- Pyruvate + L-Aspartate4-semialdehyde -> Dihydrodipicolinate + 2 H2O + H+ in the cytosol. L-Aspartate-4-Semialdehyde Hydro-Lyase (Adding Pyruvate And Cyclizing) (EC 4.2.1.52), no gene assigned.

mevalonate pathway II (archaea)
- 5-phosphomevalonate + H+ -> Isopentenyl phosphate + H2O + CO2 in the cytosol. phosphomevalonate decarboxylase, no gene assigned.

L-leucine degradation I
- NAD + CoA + 4MOP <-> Isovaleryl-CoA + NADH + CO2 in the cytosol. 4-Methyl-2-Oxopentanoate:Nad+ Oxidoreductase (Coa-Mehtylpropanoylating) (EC 1.2.1.25), no gene assigned.

poly(ribitol phosphate) wall teichoic acid biosynthesis I (B. subtilis)
- Undecaprenyl diphospho N-acetyl-glucosamine + UDP-N-acetyl-D-mannosamine <-> N-Acetyl-beta-D-mannosaminyl-1,4-N-acetyl-D- glucosaminyldiphosphoundecaprenol + UDP in the cytosol. Udp-N-Acetyl-D-Mannosamine:N-Acetyl-Beta-D-Glucosaminyldiphosphoundecaprenol Beta-1,4-N-Acetylmannosaminyltransferase (EC 2.4.1.187), no gene assigned.

iron reduction and absorption
- 2 Fe2+ [extracellular] <-> 2 Fe2+ [cytosol]. RXN-9458.ce, no gene assigned.

rubber biosynthesis
- Isopentenyldiphosphate + Farnesyldiphosphate -> trans,trans,cis-Geranylgeranyl diphosphate + PPi + H+ in the cytosol. Farnesyl Diphosphate:Isopentenyl Diphosphate Farnesyl Cistransferase (EC 2.5.1.-), no gene assigned.

superpathway of fatty acid biosynthesis initiation (E. coli)
- Malonyl-acyl-carrierprotein- <-> CO2 + Acetyl-ACP in the cytosol. Malonyl-[Acyl-Carrier-Protein] Carboxy-Lyase (EC 2.3.1.-, 2.3.1.41, 4.1.1.-), no gene assigned.

pyoverdine I biosynthesis
- 2 N5-formyl-N5-hydroxy-L-ornithine + L-Glutamate + L-Lysine + L-Arginine + 2 L-Serine + L-Tyrosine + 2 L-Threonine + L-2,4-Diaminobutyrate <-> ferribactin + 12 H2O in the cytosol. RXN-11126, no gene assigned.
- 11 ATP + L-Glutamate + L-Lysine + L-Arginine + 2 L-Serine + L-Tyrosine + 2 L-Threonine + L-2,4-Diaminobutyrate + 2 N5-formyl-N5-hydroxy-L-ornithine <-> H2O + 11 PPi + 11 AMP + 22 H+ + ferribactin in the cytosol. rxn42091_c, no gene assigned.

nitrite-dependent anaerobic methane oxidation
- 2 NO <-> O2 + N2 in the cytosol. R09996, no gene assigned.